Glycine biosynthesis in Chryseobacterium salivictor

Class: Amino-acid biosynthesis. Proteins placed by automatic annotation (unreviewed entries).

Sub-pathway: glycine from L-serine
Step 1 of 1: glycine hydroxymethyltransferase (EC 2.1.2.1). Genes: glyA (NBC122_01528, A0A4P6ZFF0)
  (6R)-5,10-methylene-5,6,7,8-tetrahydrofolate + glycine + H2O = (6S)-5,6,7,8-tetrahydrofolate + L-serine [RHEA:15481]
